EMBL GEMs Pseudonocardia dioxanivorans CB1190: Butanoate metabolism
Organism: Pseudonocardia dioxanivorans CB1190
3 reactions and 3 genes.
The model file names no subsystems; reactions are grouped by the subsystem or pathway that their identifiers have in BiGG, VMH, KEGG or MetaCyc, so a group may be only a fragment of its pathway.

- 4-Hydroxybutanoyl-CoA => H2O + Vinylacetyl-CoA in the cytosol. 4-hydroxybutanoyl-CoA dehydratase, encoded by WP_041759534.1.
- Nicotinamide adenine dinucleotide + R R 2 3 Butanediol <=> H+ + Nicotinamide adenine dinucleotide - reduced + R Acetoin in the cytosol. R R  butanediol dehydrogenase (EC 1.1.1.4), encoded by WP_013675803.1.
- CO2 + H2O <=> H+ + Bicarbonate in the cytosol. HCO3 equilibration reaction (EC 4.2.1.1), encoded by WP_013672579.1 (can also be spontaneous).

Genes: WP_041759534.1, WP_013675803.1, WP_013672579.1